# Coenzyme metabolism > iron-sulfur cluster assembly machinery > mitochondrial ISC system > transfer phase > chaperone (HSCB)

Organism: Glycine max
Source: MapMan bin assignment (MapMan store resource 533)

Genes assigned to this bin (2):
- LOC100798830 (iron-sulfur cluster co-chaperone protein HscB homolog)
- LOC100805173 (iron-sulfur cluster co-chaperone protein HscB homolog)

Identifier: 7.11.2.2.6
Parent bin: Coenzyme metabolism > iron-sulfur cluster assembly machinery > mitochondrial ISC system > transfer phase
